Purine nucleoside salvage in Kushneria sinocarnis

Class: Purine metabolism. Proteins placed by automatic annotation (unreviewed entries).

Member: purine-nucleoside phosphorylase (EC 2.4.2.1). Genes: C7446_1328 (A0A420WYY4)
  a purine D-ribonucleoside + phosphate = a purine nucleobase + alpha-D-ribose 1-phosphate [RHEA:19805]
